# Cell wall organisation > cutin and suberin > cuticular lipid formation

Organism: Schrenkiella parvula
Source: MapMan bin assignment (PLAZA 5.0)

Cell wall organisation > cutin and suberin > cuticular lipid formation > fatty acyl omega-hydroxylase (CYP86A) (5):
Sp1g00720 Sp6g20550 Sp4g28040 Sp6g00440 Sp2g00940

Cell wall organisation > cutin and suberin > cuticular lipid formation > fatty acyl in-chain hydroxylase (3):
- Sp3g08850
- Sp3g08860
- Sp6g38150

Cell wall organisation > cutin and suberin > cuticular lipid formation > very-long-chain fatty acyl omega-hydroxylase (CYP86B) (1):
- Sp2g23950

Cell wall organisation > cutin and suberin > cuticular lipid formation > omega-hydroxy fatty acyl dehydrogenase (1):
Sp5g27940

Cell wall organisation > cutin and suberin > cuticular lipid formation > monoacylglyceryl ester monomer biosynthesis (4):
- Sp1g00710
- Sp6g36820
- Sp4g20430
- Sp3g09660

Cell wall organisation > cutin and suberin > cuticular lipid formation > acyl-reduction pathway (19):
- Sp5g27190
- Sp6g15530
- Sp5g27170
- SpUn0005_0310
- Sp5g27180
- Sp7g31530
- Sp4g21350
- Sp5g12870
- Sp5g16640
- Sp6g22830
- Sp6g31220
- Sp6g15520
- Sp5g16650
- Sp6g31210
- SpUN0258_0010
- Sp5g12860
- Sp5g12880
- Sp6g22760
- SpUn0040_0020

Cell wall organisation > cutin and suberin > cuticular lipid formation > alkane-forming pathway (10):
- Sp6g15700
- Sp6g26480
- Sp6g19480
- SpUN0854_0010
- Sp4g15060
- Sp1g00050
- Sp4g28700
- Sp1g22350
- Sp2g05710
- Sp2g19190

Identifier: 21.9.1
Parent bin: Cell wall organisation > cutin and suberin
Child terms with annotated genes: Cell wall organisation > cutin and suberin > cuticular lipid formation > fatty acyl omega-hydroxylase (CYP86A) (5); Cell wall organisation > cutin and suberin > cuticular lipid formation > fatty acyl in-chain hydroxylase (3); Cell wall organisation > cutin and suberin > cuticular lipid formation > very-long-chain fatty acyl omega-hydroxylase (CYP86B) (1); Cell wall organisation > cutin and suberin > cuticular lipid formation > omega-hydroxy fatty acyl dehydrogenase (1); Cell wall organisation > cutin and suberin > cuticular lipid formation > monoacylglyceryl ester monomer biosynthesis (4); Cell wall organisation > cutin and suberin > cuticular lipid formation > acyl-reduction pathway (19); Cell wall organisation > cutin and suberin > cuticular lipid formation > alkane-forming pathway (10)
